Nucleotide metabolism > purines > extracellular ATP > apyrase (APY)
Solanum lycopersicum, MapMan bin assignment (PLAZA 5.0)

Identifier: 6.1.6.2
Parent bin: Nucleotide metabolism > purines > extracellular ATP

Genes assigned to this bin (1):
- LOC101268182 (probable apyrase 6)
